EMBL GEMs Muricauda antarctica CGMCC 1 12174: Amino acids and related molecules
Organism: Muricauda antarctica CGMCC 1 12174
10 reactions and 7 genes.
The model file names no subsystems; reactions are grouped by the subsystem or pathway that their identifiers have in BiGG, VMH, KEGG or MetaCyc, so a group may be only a fragment of its pathway.

reaction | equation | compartment | EC | gene rule | PMID
IG3PS_1: Imidazole glycerol 3 phosphate synthase | L-Glutamine + 5-[(5-phospho-1-deoxyribulos-1-ylamino)methylideneamino]-1-(5-phosphoribosyl)imidazole-4-carboxamide → 5-Amino-1-(5-Phospho-D-ribosyl)imidazole-4-carboxamide + D-erythro-1-(Imidazol-4-yl)glycerol 3-phosphate + L-Glutamate + 2 H+ | cytosol | 2.4.2.-, 4.1.3.-, 4.3.2. | WP_072881942.1 | -
HSTPTr: Histidinol phosphate transaminase | L-Glutamate + 3-(Imidazol-4-yl)-2-oxopropyl phosphate → 2-Oxoglutarate + H+ + L-Histidinol phosphate | cytosol | 2.6.1.9 | WP_072876547.1 or WP_072878151.1 | -
IZPN_1: Imidazolonepropionase | H2O + 4-Imidazolone-5-propanoate → N-Formimidoyl-L-glutamate | cytosol | 3.5.2, 3.5.2.7 | WP_072878006.1 | -
MMSDHir: Methylmalonate semialdehyde dehydrogenase  acylating | Coenzyme A + Nicotinamide adenine dinucleotide + S Methylmalonate semialdehyde → CO2 + Nicotinamide adenine dinucleotide - reduced + Propanoyl-CoA | cytosol | - | - | -
SHSL3: O succinylhomoserine lyase  methanethiol | O-Succinyl-L-homoserine + Methanethiol → H+ + L-Methionine + Succinate | cytosol | 4.2.99.9 | - | -
METSR_R2: L methionine R oxide  H2O2 | Hydrogen peroxide + L-Methionine → H2O + L methionine R oxide | cytosol | - | WP_072882870.1 | -
METSR_R1: L methionine R oxide reductase  trdrd | Reduced thioredoxin + L methionine R oxide → H2O + L-Methionine + Oxidized thioredoxin | cytosol | - | WP_072882870.1 | -
METSR_S2: L methionine S oxide reductase  H2O2 | Hydrogen peroxide + L-Methionine → H2O + L Methionine S oxide | cytosol | - | WP_072882032.1 | -
METSR_S1: L methionine S oxide reductase  trdrd | Reduced thioredoxin + L Methionine S oxide → H2O + L-Methionine + Oxidized thioredoxin | cytosol | 1.8.4.13, 1.8.4.14 | WP_072882032.1 | -
TRPAS1: Tryptophanase  L cysteine | L-Cysteine + H2O → H+ + Hydrogen sulfide + Ammonium + Pyruvate | cytosol | 4.4.1.1, 4.4.1.28, 4.4.1.8 | WP_072876159.1 | -